16S rRNA modification in Sodaliphilus pleomorphus Oil-RF-744-WCA-WT-10

Genome GCF_009676955.1 (Bacteroidota); 10 of 16 orthologous groups present.

- RsmA, 16S rRNA A1518 and A1519 N6-dimethyltransferase RsmA/KsgA/DIM1 (COG0030; EC 2.1.1.182): GF423_RS07325 (WP_154327731.1, 260 aa)
  adenosine(1518)/adenosine(1519) in 16S rRNA + 4 S-adenosyl-L-methionine = N(6)-dimethyladenosine(1518)/N(6)-dimethyladenosine(1519) in 16S rRNA + 4 S-adenosyl-L-homocysteine + 4 H(+)
- RsmB, 16S rRNA C967 or C1407 C5-methylase, RsmB/RsmF family (COG0144; EC 2.1.1.176): GF423_RS05385 (WP_154327387.1, 468 aa)
  cytidine(967) in 16S rRNA + S-adenosyl-L-methionine = 5-methylcytidine(967) in 16S rRNA + S-adenosyl-L-homocysteine + H(+)
- RsmD, 16S rRNA G966 N2-methylase RsmD (COG0742; EC 2.1.1.171): GF423_RS09490 (WP_154328130.1, 182 aa)
  guanosine(966) in 16S rRNA + S-adenosyl-L-methionine = N(2)-methylguanosine(966) in 16S rRNA + S-adenosyl-L-homocysteine + H(+)
- RsmE, 16S rRNA U1498 N3-methylase RsmE (COG1385; EC 2.1.1.193): GF423_RS11490 (WP_154328492.1, 244 aa)
  uridine(1498) in 16S rRNA + S-adenosyl-L-methionine = N(3)-methyluridine(1498) in 16S rRNA + S-adenosyl-L-homocysteine + H(+)
- RsmG, 16S rRNA G527 N7-methylase RsmG (COG0357; EC 2.1.1.170): GF423_RS01180 (WP_154326625.1, 206 aa)
  guanosine(527) in 16S rRNA + S-adenosyl-L-methionine = N(7)-methylguanosine(527) in 16S rRNA + S-adenosyl-L-homocysteine
- RmsH, 16S rRNA C1402 N4-methylase RsmH (COG0275; EC 2.1.1.199): GF423_RS07100 (WP_154329005.1, 309 aa)
  cytidine(1402) in 16S rRNA + S-adenosyl-L-methionine = N(4)-methylcytidine(1402) in 16S rRNA + S-adenosyl-L-homocysteine + H(+)
- RsmI, 16S rRNA C1402 (ribose-2'-O) methylase RsmI (COG0313; EC 2.1.1.198): GF423_RS09525 (WP_154328137.1, 248 aa), GF423_RS09605 (WP_154328152.1, 235 aa)
  cytidine(1402) in 16S rRNA + S-adenosyl-L-methionine = 2'-O-methylcytidine(1402) in 16S rRNA + S-adenosyl-L-homocysteine + H(+)
- RimM, 16S rRNA maturation factor RimM (COG0806): GF423_RS00800 (WP_154326555.1, 177 aa)
- RsuA, 16S rRNA U516 or 23S rRNA U2605 pseudouridylate synthase RsuA (COG1187; EC 5.4.99.19): GF423_RS03830 (WP_154327135.1, 470 aa)
  uridine(516) in 16S rRNA = pseudouridine(516) in 16S rRNA
- YbeY, 16S rRNA maturation RNase YbeY (COG0319): GF423_RS06930 (WP_154327659.1, 143 aa)
Not found in this genome: RsmC (COG2813), IMP4 (COG2136), Nop10 (COG2260), Tsr3 (COG2042), GAR1 (COG3277), RlmE (COG0293)
